# Polyamine metabolism

Organism: Glycine max
Source: MapMan bin assignment (MapMan store resource 533)

Polyamine metabolism > putrescine biosynthesis (8):
- ADC (arginine decarboxylase)
- LOC100785492 (N-carbamoylputrescine amidase)
- LOC100787298 (N-carbamoylputrescine amidase-like)
- LOC100793552 (arginine decarboxylase)
- LOC100811750 (agmatine deiminase)
- LOC100812549 (N-carbamoylputrescine amidase)
- LOC548088 (ornithine decarboxylase)
- ODC2 (ornithine decarboxylase)

Polyamine metabolism > spermidine biosynthesis (20):
- LOC121172615 (S-adenosylmethionine decarboxylase proenzyme)
- LOC100790506 (spermidine synthase 1-like)
- LOC100781850 (thermospermine synthase ACAULIS5)
- SAMDC (S-adenosylmethionine decarboxylase)
- LOC100819011 (thermospermine synthase ACAULIS5)
- LOC100812978 (spermidine synthase 1)
- LOC100816988 (spermine synthase)
- LOC100817029 (S-adenosylmethionine decarboxylase proenzyme 4)
- LOC100792107 (spermidine synthase 1-like)
- LOC121172625 (S-adenosylmethionine decarboxylase proenzyme)
- LOC100776059 (S-adenosylmethionine decarboxylase proenzyme 4)
- LOC100778203 (S-adenosylmethionine decarboxylase proenzyme 4)
- LOC100790347 (S-adenosylmethionine decarboxylase proenzyme)
- LOC100800410 (S-adenosylmethionine decarboxylase proenzyme)
- LOC100776863 (spermidine synthase 2)
- LOC100784972 (thermospermine synthase ACAULIS5)
- LOC100784853 (S-adenosylmethionine decarboxylase proenzyme 4)
- LOC100801533 (thermospermine synthase ACAULIS5-like)
- LOC100815510 (thermospermine synthase ACAULIS5)
- LOC100815244 (spermine synthase)

Polyamine metabolism > cadaverine biosynthesis (1):
LOC100819143

Polyamine metabolism > polyamine conjugation (7):
LOC100777007, LOC100801843, LOC100777532, LOC100783730, glyma.02g156700, glyma.08g071400, LOC100782562

Polyamine metabolism > polyamine degradation (26):
DAO glyma.02g018800 LOC100778778 LOC100781472 LOC100782576 LOC100783032 LOC100785056 LOC100790521 LOC100791090 LOC100798399 LOC100798561 LOC100798929 LOC100799555 LOC100799631 LOC100800090 LOC100802062 LOC100802589 LOC100804651 LOC100805182 LOC100806878 LOC100809630 LOC100809633 LOC100811255 LOC100817473 LOC100819571
LOC106796594

Identifier: 8
Child terms with annotated genes: Polyamine metabolism > putrescine biosynthesis (8); Polyamine metabolism > spermidine biosynthesis (20); Polyamine metabolism > cadaverine biosynthesis (1); Polyamine metabolism > polyamine conjugation (7); Polyamine metabolism > polyamine degradation (26)
